Protein sumoylation in Pediculus humanus corporis

Class: Protein modification. Proteins placed by automatic annotation (unreviewed entries).

Other members. Genes: 8236632 (E0VFT4), 8229458 (E0VL42), 8239248 (E0VNE7), 8236210 (E0VXB5)
